Pathway: Polyketide sugar unit biosynthesis - Halanaeroarchaeum sp. HSR-CO
KEGG pathway hahs00523
Organism: Halanaeroarchaeum sp. HSR-CO (Prokaryotes > Archaea > Methanobacteriota > Halanaeroarchaeum)
Genes are placed on KEGG's reference pathway by orthology. The organism may not use every step.
Class: Metabolism > Metabolism of terpenoids and polyketides

dTDP-L-Rha biosynthesis, Glc-1P => dTDP-L-Rha (module M00793, complete in this genome)
1. D-Glucose 1-phosphate => dTDP-glucose. dTTP + D-Glucose 1-phosphate <=> Diphosphate + dTDP-glucose (R02328, EC 2.7.7.24). Catalysed by glucose-1-phosphate thymidylyltransferase: gcd1 (HSRCO_1029), gcd1-4 (HSRCO_1829), rfbA (HSRCO_1848), rfbA2 (HSRCO_1855); UDP-N-acetylglucosamine diphosphorylase / glucose-1-phosphate thymidylyltransferase / UDP-N-acetylgalactosamine diphosphorylase / glucosamine-1-phosphate N-acetyltransferase / galactosamine-1-phosphate N-acetyltransferase: gcd1-2 (HSRCO_1680), gcd1-3 (HSRCO_1828).
2. dTDP-glucose => dTDP-4-oxo-6-deoxy-D-glucose. dTDP-glucose <=> dTDP-4-oxo-6-deoxy-D-glucose + H2O (R06513, EC 4.2.1.46). Catalysed by dTDP-glucose 4,6-dehydratase: wcaG6 (HSRCO_1847), rfbB (HSRCO_1857).
3. dTDP-4-oxo-6-deoxy-D-glucose <=> dTDP-4-dehydro-beta-L-rhamnose (R06514, EC 5.1.3.13). Catalysed by dTDP-4-dehydrorhamnose 3,5-epimerase: rfbC (HSRCO_1854).
4. dTDP-4-dehydro-beta-L-rhamnose => dTDP-L-rhamnose. dTDP-L-rhamnose + NADP+ <=> dTDP-4-dehydro-beta-L-rhamnose + NADPH + H+ (R02777, EC 1.1.1.133). Catalysed by dTDP-4-dehydrorhamnose reductase: rfbD (HSRCO_1856).

Compounds on the reference map, across all species
D-Glucose 1-phosphate; dTDP-4-dehydro-beta-L-rhamnose; dTDP-glucose; dTDP-6-deoxy-beta-L-talose; dTDP-L-rhamnose; dTDP-4-amino-4,6-dideoxy-D-glucose; dTDP-D-glucuronate; dTDP-3,4-dioxo-2,6-dideoxy-D-glucose; dTDP-D-fucose; dTDP-4-dimethylamino-4,6-dideoxy-5-C-methyl-D-allose; dTDP-4-oxo-5-C-methyl-L-rhamnose; dTDP-4-amino-4,6-dideoxy-5-C-methyl-D-allose; dTDP-4-oxo-6-deoxy-D-glucose; dTDP-3-oxo-6-deoxy-D-glucose; dTDP-3-oxo-4,6-dideoxy-D-glucose; dTDP-3-amino-3,4,6-trideoxy-D-glucose; dTDP-D-desosamine; dTDP-6-deoxy-D-allose; dTDP-3-methyl-4-oxo-2,6-dideoxy-L-allose; dTDP-L-mycarose; Maltol; dTDP-L-megosamine; dTDP-L-olivose; dTDP-L-oleandrose; dTDP-4-oxo-2,6-dideoxy-D-glucose; dTDP-3-amino-3,6-dideoxy-D-glucose; dTDP-4-oxo-6-deoxy-D-allose; dTDP-4-oxo-2,6-dideoxy-L-mannose; dTDP-4-oxo-2,6-dideoxy-D-allose; dTDP-D-mycaminose; dTDP-3-amino-2,3,6-trideoxy-4-keto-D-glucose; dTDP-5-dimethyl-L-lyxose; dTDP-3-oxo-2,6-dideoxy-D-glucose; dTDP-2,6-dideoxy-D-kanosamine; dTDP-D-angolosamine; dTDP-4-oxo-2,3,6-trideoxy-D-glucose; dTDP-4-amino-2,3,4,6-tetradeoxy-D-glucose; dTDP-D-forosamine; dTDP-3-methyl-4-oxo-2,6-dideoxy-D-glucose; dTDP-3-amino-3,6-dideoxy-alpha-D-galactopyranose; dTDP-3-dimethylamino-3,6-dideoxy-alpha-D-galactopyranose; dTDP-3-dehydro-6-deoxy-alpha-D-galactopyranose; dTDP-3-acetamido-3,6-dideoxy-alpha-D-galactopyranose; dTDP-alpha-D-fucofuranose; dTDP-3-O-methyl-4-oxo-2,6-dideoxy-L-mannose; dTDP-3-N,N-dimethylamino-2,3,6-trideoxy-4-keto-D-glucose; dTDP-3-N,N-dimethylamino-4-oxo-2,3,6-trideoxy-L-allose; dTDP-4-hydroxyamino-4,6-dideoxy-alpha-D-glucose; dTDP-4-deoxy-4-thio-alpha-D-digitoxose; dTDP-3-O-methyl-beta-L-rhamnose; dTDP-4-oxo-alpha-D-xylose; dTDP-4-oxo-2-deoxy-alpha-D-pentos-2-ene; dTDP-4-oxo-2-deoxy-beta-L-xylose; dTDP-4-amino-2,4-dideoxy-beta-L-xylose; dTDP-4-methylamino-2,4-dideoxy-beta-L-xylose; dTDP-4-ethylamino-3-O-methyl-2,4-dideoxy-L-threo-pentopyranose; dTDP-3-methyl-4-oxo-alpha-D-ribopyranose; dTDP-madurosamine

Modules complete in this genome
- dTDP-L-Rha biosynthesis, Glc-1P => dTDP-L-Rha (M00793)

Related pathways
- Novobiocin biosynthesis; Amino sugar and nucleotide sugar metabolism; Streptomycin biosynthesis
